Selenocysteinyl-tRNA(Sec) biosynthesis in Carlito syrichta

Class: Aminoacyl-tRNA biosynthesis. Proteins placed by automatic annotation (unreviewed entries).

Sub-pathway: L-seryl-tRNA(Sec) from L-serine and tRNA(Sec)
Step 1 of 1: serine--tRNA ligase (EC 6.1.1.11). Genes: LOC103256891 (A0A1U7T4X6), LOC103257889 (A0A1U7TLA9), SARS2 (A0A3Q0DIX3)
  tRNA(Ser) + L-serine + ATP = L-seryl-tRNA(Ser) + AMP + diphosphate + H(+) [RHEA:12292]
  tRNA(Sec) + L-serine + ATP = L-seryl-tRNA(Sec) + AMP + diphosphate + H(+) [RHEA:42580]

Sub-pathway: selenocysteinyl-tRNA(Sec) from L-seryl-tRNA(Sec) (archaeal/eukaryal route)
Step 2 of 2: O-phospho-L-seryl-tRNA(Sec):L-selenocysteinyl-tRNA synthase (EC 2.9.1.2). Genes: SEPSECS (A0A1U7TX43)
  O-phospho-L-seryl-tRNA(Sec) + selenophosphate + H2O = L-selenocysteinyl-tRNA(Sec) + 2 phosphate [RHEA:25041]
